Organism: Phasianus colchicus. Proteins placed by automatic annotation (unreviewed entries).

Sub-pathway: L-methionine from L-homocysteine (MetH route)
Step 1 of 1: methionine synthase (EC 2.1.1.13). Genes: ENSPCLG00000000577.1 (A0A669NWR2)
  (6S)-5-methyl-5,6,7,8-tetrahydrofolate + L-homocysteine = (6S)-5,6,7,8-tetrahydrofolate + L-methionine [RHEA:11172]

Not placed at a step:
Other members. Genes: LOC116239911 (A0A669Q948)

Pathway: L-methionine biosynthesis via de novo pathway (amino-acid biosynthesis) in Phasianus colchicus.
